Serine biosynthesis in Thiospirochaeta perfilievii P

Genome GCF_008329945.1 (Spirochaetota); 3 of 4 orthologous groups present.

- SerA, Phosphoglycerate dehydrogenase (COG0111; EC 1.1.1.95): EW093_RS07600 (WP_149567816.1, 385 aa)
- SerC, Phosphoserine aminotransferase (COG1932; EC 2.6.1.52): EW093_RS07595 (WP_149567815.1, 358 aa)
- GlyA, Glycine/serine hydroxymethyltransferase (COG0112; EC 2.1.2.1): EW093_RS02310 (WP_149566836.1, 430 aa)
Not found in this genome: SerB (COG0560)
